Organism: Populus trichocarpa
Source: MapMan bin assignment (PLAZA 5.0)

Genes assigned to this bin (4):
- LOC18097133 (probable receptor-like protein kinase At1g80640)
- LOC7458403 (probable receptor-like protein kinase At1g80640)
- LOC7460507 (probable receptor-like protein kinase At1g80640)
- LOC7468669 (probable receptor-like protein kinase At1g80640)

MapMan bin: Protein modification > phosphorylation > TKL protein kinase superfamily > receptor-like protein kinase (RLCK-X)
Identifier: 18.4.1.40
Parent bin: Protein modification > phosphorylation > TKL protein kinase superfamily
